Organism: Marinobacter vinifirmus. Proteins placed by automatic annotation (unreviewed entries).

Sub-pathway: FMN from riboflavin (ATP route)
Step 1 of 1: riboflavin kinase (EC 2.7.1.26); FAD synthase (EC 2.7.7.2). Genes: B9Q17_08005 (A0A7Z1DSG2)
  riboflavin + ATP = FMN + ADP + H(+) [RHEA:14357]
  FMN + ATP + H(+) = FAD + diphosphate [RHEA:17237]

Pathway: FMN biosynthesis (cofactor biosynthesis) in Marinobacter vinifirmus.
